Organism: Fonsecaea pedrosoi CBS 271.37. Proteins placed by automatic annotation (unreviewed entries).

Sub-pathway: L-histidine from 5-phospho-alpha-D-ribose 1-diphosphate
Step 1 of 9: ATP phosphoribosyltransferase (EC 2.4.2.17). Genes: Z517_07143 (A0A0D2F1R3)
  1-(5-phospho-beta-D-ribosyl)-ATP + diphosphate = 5-phospho-alpha-D-ribose 1-diphosphate + ATP [RHEA:18473]
Step 3 of 9: phosphoribosyl-AMP cyclohydrolase (EC 3.5.4.19); phosphoribosyl-ATP diphosphatase (EC 3.6.1.31); histidinol dehydrogenase (EC 1.1.1.23). Genes: Z517_04398 (A0A0D2GKI9)
  1-(5-phospho-beta-D-ribosyl)-5'-AMP + H2O = 1-(5-phospho-beta-D-ribosyl)-5-[(5-phospho-beta-D-ribosylamino)methylideneamino]imidazole-4-carboxamide [RHEA:20049]
  1-(5-phospho-beta-D-ribosyl)-ATP + H2O = 1-(5-phospho-beta-D-ribosyl)-5'-AMP + diphosphate + H(+) [RHEA:22828]
  L-histidinol + 2 NAD(+) + H2O = L-histidine + 2 NADH + 3 H(+) [RHEA:20641]
Step 4 of 9: 1-(5-phosphoribosyl)-5-[(5-phosphoribosylamino)methylideneamino]imidazole-4-carboxamide isomerase (EC 5.3.1.16). Genes: Z517_10176 (A0A0D2G9F7)
  1-(5-phospho-beta-D-ribosyl)-5-[(5-phospho-beta-D-ribosylamino)methylideneamino]imidazole-4-carboxamide = 5-[(5-phospho-1-deoxy-D-ribulos-1-ylimino)methylamino]-1-(5-phospho-beta-D-ribosyl)imidazole-4-carboxamide [RHEA:15469]
Step 5 of 9: imidazole glycerol-phosphate synthase (EC 4.3.2.10); glutaminase (EC 3.5.1.2). Genes: Z517_08362 (A0A0D2H1P8)
  5-[(5-phospho-1-deoxy-D-ribulos-1-ylimino)methylamino]-1-(5-phospho-beta-D-ribosyl)imidazole-4-carboxamide + L-glutamine = D-erythro-1-(imidazol-4-yl)glycerol 3-phosphate + 5-amino-1-(5-phospho-beta-D-ribosyl)imidazole-4-carboxamide + L-glutamate + H(+) [RHEA:24793]
  L-glutamine + H2O = L-glutamate + NH4(+) [RHEA:15889]
Step 6 of 9: imidazoleglycerol-phosphate dehydratase (EC 4.2.1.19). Genes: Z517_10362 (A0A0D2G9X3)
  D-erythro-1-(imidazol-4-yl)glycerol 3-phosphate = 3-(imidazol-4-yl)-2-oxopropyl phosphate + H2O [RHEA:11040]
Step 8 of 9: histidinol-phosphatase (EC 3.1.3.15). Genes: Z517_04194 (A0A0D2GRG2)
  L-histidinol phosphate + H2O = L-histidinol + phosphate [RHEA:14465]

Pathway: L-histidine biosynthesis (amino-acid biosynthesis) in Fonsecaea pedrosoi CBS 271.37.
